Spermidine biosynthesis in Streptomyces mimosae

Class: Amine and polyamine biosynthesis. Proteins placed by automatic annotation (unreviewed entries).

Sub-pathway: spermidine from putrescine
Step 1 of 1: spermidine synthase (EC 2.5.1.16). Genes: speE (FH607_003810, A0A5N6AP44)
  S-adenosyl 3-(methylsulfanyl)propylamine + putrescine = S-methyl-5'-thioadenosine + spermidine + H(+) [RHEA:12721]
